Coenzyme metabolism > chlorophyll metabolism > chlorophyll catabolism > PAO-phyllobilin pathway > magnesium dechelatase (SGR)
Spirodela polyrhiza, MapMan bin assignment (MapMan store resource 545)

Identifier: 7.13.2.5.1
Parent bin: Coenzyme metabolism > chlorophyll metabolism > chlorophyll catabolism > PAO-phyllobilin pathway

Genes assigned to this bin (2):
- spipo11g0018000
- spipo4g0099900
